A KEGG organism pathway
Organism: Oceanicoccus sagamiensis (Prokaryotes > Bacteria > other Gammaproteobacteria > Oceanicoccus)
The steps and any description are KEGG's general ones. This genome's genes are matched to them by orthology.

Reaction sequence 1 (genes listed for only part of it):
1) 5-(2-Hydroxyethyl)-4-methylthiazole => 4-Methyl-5-(2-phosphooxyethyl)thiazole. Reaction R04448. No gene is listed for this step.
2) New starting compound: 4-Amino-5-hydroxymethyl-2-methylpyrimidine => 4-Amino-2-methyl-5-(phosphooxymethyl)pyrimidine. ATP + 4-Amino-5-hydroxymethyl-2-methylpyrimidine <=> ADP + 4-Amino-2-methyl-5-(phosphooxymethyl)pyrimidine (R03471, EC 2.7.1.49). Catalysed by hydroxymethylpyrimidine/phosphomethylpyrimidine kinase: BST96_09995; hydroxymethylpyrimidine kinase / phosphomethylpyrimidine kinase / thiamine-phosphate diphosphorylase: BST96_09965.
3) 4-Amino-2-methyl-5-(phosphooxymethyl)pyrimidine => 4-Amino-5-hydroxymethyl-2-methylpyrimidine diphosphate. ATP + 4-Amino-2-methyl-5-(phosphooxymethyl)pyrimidine <=> ADP + 4-Amino-5-hydroxymethyl-2-methylpyrimidine diphosphate (R04509, EC 2.7.4.7). Catalysed by hydroxymethylpyrimidine/phosphomethylpyrimidine kinase: BST96_09995; hydroxymethylpyrimidine kinase / phosphomethylpyrimidine kinase / thiamine-phosphate diphosphorylase: BST96_09965.
4) 4-Amino-5-hydroxymethyl-2-methylpyrimidine diphosphate + 4-Methyl-5-(2-phosphooxyethyl)thiazole => Thiamin monophosphate. 4-Amino-5-hydroxymethyl-2-methylpyrimidine diphosphate + 4-Methyl-5-(2-phosphooxyethyl)thiazole <=> Diphosphate + Thiamin monophosphate (R03223, EC 2.5.1.3). Catalysed by hydroxymethylpyrimidine kinase / phosphomethylpyrimidine kinase / thiamine-phosphate diphosphorylase: BST96_09965.

Further reactions:
  Adenylyl-[sulfur-carrier protein] => Thiocarboxy-[sulfur-carrier protein]. [Enzyme]-S-sulfanylcysteine + Adenylyl-[sulfur-carrier protein] + Reduced acceptor <=> AMP + Thiocarboxy-[sulfur-carrier protein] + [Enzyme]-cysteine + Acceptor (R07461, EC 2.8.1.4). Catalysed by tRNA uracil 4-sulfurtransferase: BST96_05245.
  4-Amino-5-hydroxymethyl-2-methylpyrimidine diphosphate + 2-(2-Carboxy-4-methylthiazol-5-yl)ethyl phosphate => Thiamin monophosphate. 4-Amino-5-hydroxymethyl-2-methylpyrimidine diphosphate + 2-(2-Carboxy-4-methylthiazol-5-yl)ethyl phosphate <=> Thiamin monophosphate + Diphosphate + CO2 (R10712, EC 2.5.1.3). Catalysed by hydroxymethylpyrimidine kinase / phosphomethylpyrimidine kinase / thiamine-phosphate diphosphorylase: BST96_09965.
  Thiamin monophosphate => Thiamin diphosphate. ATP + Thiamin monophosphate <=> ADP + Thiamin diphosphate (R00617, EC 2.7.4.16). Catalysed by thiamine-monophosphate kinase: BST96_09935.
  Thiamin monophosphate => Thiamine. Thiamin monophosphate + H2O <=> Thiamine + Orthophosphate (R02135, EC 3.1.3.100). Catalysed by ribosome biogenesis GTPase / thiamine phosphate phosphatase: BST96_09595.
  Thiamin diphosphate => Thiamin monophosphate. Thiamin diphosphate + H2O <=> Thiamin monophosphate + Orthophosphate (R00615, EC 3.6.1.-). Catalysed by ribosome biogenesis GTPase / thiamine phosphate phosphatase: BST96_09595.
  Thiamin diphosphate => Thiamin triphosphate. Thiamin diphosphate + ADP <=> Thiamin triphosphate + AMP (R11319, EC 2.7.4.3). Catalysed by adenylate kinase: BST96_15330.
  D-Glyceraldehyde 3-phosphate + Pyruvate => 1-Deoxy-D-xylulose 5-phosphate. Pyruvate + D-Glyceraldehyde 3-phosphate <=> 1-Deoxy-D-xylulose 5-phosphate + CO2 (R05636, EC 2.2.1.7). Catalysed by 1-deoxy-D-xylulose-5-phosphate synthase: BST96_04675.
  [Enzyme]-cysteine + L-Cysteine => [Enzyme]-S-sulfanylcysteine. [Enzyme]-cysteine + L-Cysteine <=> [Enzyme]-S-sulfanylcysteine + L-Alanine (R07460, EC 2.8.1.7). Catalysed by cysteine desulfurase: BST96_19265.

This pathway is Thiamine metabolism - Oceanicoccus sagamiensis.
KEGG pathway osg00730
Class: Metabolism > Metabolism of cofactors and vitamins
